DNA replication in Pseudomonas guineae

Class: Genetic information processing. Proteins placed by automatic annotation (unreviewed entries).

Member: ribonucleoside-diphosphate reductase (EC 1.17.4.1). Genes: SAMN05216206_3604 (A0A1I3P7X8), SAMN05216206_3603 (A0A1I3P8N5)
  a 2'-deoxyribonucleoside 5'-diphosphate + [thioredoxin]-disulfide + H2O = a ribonucleoside 5'-diphosphate + [thioredoxin]-dithiol [RHEA:23252]
